# Cucsa.118910 targets

Organism: Cucumis sativus
Source: PlantRegMap
Method: promoter scan with the factor's binding motif, no further support

Genes with the motif in their promoter (100):
Cucsa.142740 Cucsa.034360 Cucsa.328230 Cucsa.338540 Cucsa.287450 Cucsa.084880 Cucsa.077110 Cucsa.286010 Cucsa.289030 Cucsa.025210 Cucsa.316840 Cucsa.182150 Cucsa.162870 Cucsa.032570 Cucsa.050260 Cucsa.165220 Cucsa.228030 Cucsa.374750 Cucsa.253860 Cucsa.236640 Cucsa.349660 Cucsa.235660 Cucsa.274390 Cucsa.302790 Cucsa.256960
Cucsa.135450 Cucsa.089910 Cucsa.117110 Cucsa.053970 Cucsa.096910 Cucsa.089850 Cucsa.358620 Cucsa.113650 Cucsa.212230 Cucsa.382170 Cucsa.349280 Cucsa.049300 Cucsa.278210 Cucsa.247730 Cucsa.011240 Cucsa.052690 Cucsa.130600 Cucsa.133460 Cucsa.317390 Cucsa.116160 Cucsa.066610 Cucsa.364130 Cucsa.053310 Cucsa.205120 Cucsa.116560
Cucsa.127500 Cucsa.106510 Cucsa.005290 Cucsa.281600 Cucsa.160550 Cucsa.359150 Cucsa.025250 Cucsa.357380 Cucsa.291290 Cucsa.200440 Cucsa.174080 Cucsa.088170 Cucsa.365310 Cucsa.388140 Cucsa.388600 Cucsa.096920 Cucsa.036120 Cucsa.045110 Cucsa.083740 Cucsa.058770 Cucsa.243390 Cucsa.257940 Cucsa.365380 Cucsa.341420 Cucsa.134480
Cucsa.379700 Cucsa.102900 Cucsa.361030 Cucsa.012030 Cucsa.311480 Cucsa.098640 Cucsa.105530 Cucsa.034740 Cucsa.148430 Cucsa.219880 Cucsa.228250 Cucsa.045330 Cucsa.123970 Cucsa.050140 Cucsa.242500 Cucsa.350990 Cucsa.050520 Cucsa.198750 Cucsa.158250 Cucsa.112380 Cucsa.331900 Cucsa.394280 Cucsa.075610 Cucsa.153600 Cucsa.050130
